Pathway: One carbon pool by folate - Paucilactobacillus nenjiangensis
KEGG pathway lnn00670
Organism: Paucilactobacillus nenjiangensis (Prokaryotes > Bacteria > Bacilli > Paucilactobacillus)
Genes are placed on KEGG's reference pathway by orthology. The organism may not use every step.
Class: Metabolism > Metabolism of cofactors and vitamins

C1-unit interconversion, prokaryotes (module M00140, complete in this genome):
1) Tetrahydrofolate <=> 5,10-Methylenetetrahydrofolate. 5,10-Methylenetetrahydrofolate + Glycine + H2O <=> Tetrahydrofolate + L-Serine (R00945, EC 2.1.2.1). Catalysed by glycine hydroxymethyltransferase: F0161_08540.
2) 5,10-Methylenetetrahydrofolate <=> 5,10-Methenyltetrahydrofolate. 5,10-Methylenetetrahydrofolate + NADP+ <=> 5,10-Methenyltetrahydrofolate + NADPH (R01220, EC 1.5.1.5). Catalysed by methylenetetrahydrofolate dehydrogenase (NADP+) / methenyltetrahydrofolate cyclohydrolase: F0161_05400.
3) 5,10-Methenyltetrahydrofolate <=> 10-Formyltetrahydrofolate. 5,10-Methenyltetrahydrofolate + H2O <=> 10-Formyltetrahydrofolate + H+ (R01655, EC 3.5.4.9). Catalysed by methylenetetrahydrofolate dehydrogenase (NADP+) / methenyltetrahydrofolate cyclohydrolase: F0161_05400.
4) 10-Formyltetrahydrofolate <=> Tetrahydrofolate. Tetrahydrofolate + Formate + ATP <=> ADP + Orthophosphate + 10-Formyltetrahydrofolate (R00943, EC 6.3.4.3). Catalysed by formate--tetrahydrofolate ligase: F0161_05725.

Further reactions:
  5,10-Methylenetetrahydrofolate <=> Dihydrofolate. dUMP + 5,10-Methylenetetrahydrofolate <=> Dihydrofolate + dTMP (R02101, EC 2.1.1.45). Catalysed by thymidylate synthase: F0161_05940.
  Dihydrofolate <=> Tetrahydrofolate. Tetrahydrofolate + NAD+ <=> Dihydrofolate + NADH + H+ (R00936, EC 1.5.1.3). Catalysed by dihydrofolate reductase: F0161_05935.
  Dihydrofolate <=> Tetrahydrofolate. Tetrahydrofolate + NADP+ <=> Dihydrofolate + NADPH + H+ (R00939, EC 1.5.1.3). Catalysed by dihydrofolate reductase: F0161_05935.
  Folinic acid => 5,10-Methenyltetrahydrofolate. ATP + Folinic acid + H+ <=> ADP + Orthophosphate + 5,10-Methenyltetrahydrofolate (R02301, EC 6.3.3.2). Catalysed by 5-formyltetrahydrofolate cyclo-ligase: F0161_03740, F0161_05270.
  5,10-Methenyltetrahydrofolate => Tetrahydrofolate. 5'-Phosphoribosylglycinamide + 5,10-Methenyltetrahydrofolate + H2O <=> 5'-Phosphoribosyl-N-formylglycinamide + Tetrahydrofolate (R04326, EC 2.1.2.2). Catalysed by phosphoribosylglycinamide formyltransferase 1: purN (F0161_02245).
  10-Formyltetrahydrofolate => Tetrahydrofolate. L-Methionyl-tRNA + 10-Formyltetrahydrofolate <=> Tetrahydrofolate + N-Formylmethionyl-tRNA (R03940, EC 2.1.2.9). Catalysed by methionyl-tRNA formyltransferase: F0161_05480.
  10-Formyltetrahydrofolate <=> Tetrahydrofolate. 10-Formyltetrahydrofolate + 5'-Phosphoribosylglycinamide <=> Tetrahydrofolate + 5'-Phosphoribosyl-N-formylglycinamide (R04325, EC 2.1.2.2). Catalysed by phosphoribosylglycinamide formyltransferase 1: purN.
  10-Formyltetrahydrofolate <=> Tetrahydrofolate. 10-Formyltetrahydrofolate + 1-(5'-Phosphoribosyl)-5-amino-4-imidazolecarboxamide <=> Tetrahydrofolate + 1-(5'-Phosphoribosyl)-5-formamido-4-imidazolecarboxamide (R04560, EC 2.1.2.3). Catalysed by phosphoribosylaminoimidazolecarboxamide formyltransferase / IMP cyclohydrolase: purH (F0161_02250).
  Folate => Tetrahydrofolate. Tetrahydrofolate + 2 NAD+ <=> Folate + 2 NADH + 2 H+ (R00937, EC 1.5.1.3). Catalysed by dihydrofolate reductase: F0161_05935.
  Folate => Tetrahydrofolate. Tetrahydrofolate + 2 NADP+ <=> Folate + 2 NADPH + 2 H+ (R00940, EC 1.5.1.3). Catalysed by dihydrofolate reductase: F0161_05935.
  Folate <=> Dihydrofolate. Dihydrofolate + NAD+ <=> Folate + NADH + H+ (R02235, EC 1.5.1.3). Catalysed by dihydrofolate reductase: F0161_05935.
  Folate <=> Dihydrofolate. Dihydrofolate + NADP+ <=> Folate + NADPH + H+ (R02236, EC 1.5.1.3). Catalysed by dihydrofolate reductase: F0161_05935.

Modules complete in this genome:
  C1-unit interconversion, prokaryotes (M00140)
